Anaplerotic Reactions in Bradyrhizobium valentinum LmjM3
Subsystem of EMBL GEMs Bradyrhizobium valentinum LmjM3, a genome-scale metabolic model of Bradyrhizobium valentinum LmjM3. It holds 6 reactions and 7 genes.
The model file names no subsystems; reactions are grouped by the subsystem or pathway that their identifiers have in BiGG, VMH, KEGG or MetaCyc, so a group may be only a fragment of its pathway.

- Isocitrate → Glyoxylate + Succinate in the cytosol. Isocitrate lyase (EC 4.1.3.1), encoded by WP_057850607.1.
- Acetyl-CoA + Glyoxylate + H2O → CoA + H+ + L-Malate in the cytosol. Malate synthase (EC 2.3.3.9), encoded by WP_057854543.1.
- H2O + Diphosphate → H+ + 2 Phosphate in the cytosol. Inorganic diphosphatase (EC 3.6.1.1), encoded by WP_057854626.1 or WP_057855270.1 or WP_057855399.1.
- H2O + Inorganic triphosphate → H+ + Phosphate + Diphosphate in the cytosol. Inorganic triphosphatase (EC 3.6.1.25), encoded by WP_057854626.1 or WP_057855270.1.
- CO2 + H2O + Phosphoenolpyruvate → H+ + Oxaloacetate + Phosphate in the cytosol. Phosphoenolpyruvate carboxylase (EC 4.1.1.31), encoded by WP_057855108.1.
- ATP + Oxaloacetate → ADP + CO2 + Phosphoenolpyruvate in the cytosol. Phosphoenolpyruvate carboxykinase (EC 4.1.1.49), encoded by WP_057852550.1.